Phospholipid metabolism in Ferrimicrobium acidiphilum DSM 19497

Class: Lipid metabolism. Proteins placed by automatic annotation (unreviewed entries).

Member: phosphate acyltransferase (EC 2.3.1.274). Genes: plsX (FEAC_07990, A0A0D8FVR4)
  a fatty acyl-[ACP] + phosphate = an acyl phosphate + holo-[ACP] [RHEA:42292]
Other members. Genes: pgsA2 (FEAC_08430, A0A0D8FWR8), pgsA (FEAC_03390, A0A0D8FYW2)
